Cellular respiration > tricarboxylic acid cycle > mitochondrial NAD-dependent malic enzyme
Ostreococcus lucimarinus, MapMan bin assignment (Mercator4 X4, Ensembl Plants 39)

Identifier: 2.3.9
Parent bin: Cellular respiration > tricarboxylic acid cycle

Genes assigned to this bin (1):
- OSTLU_26919 (predicted protein)
